Lipopolysaccharide biosynthesis in Chitinophaga lutea

Class: Bacterial outer membrane biogenesis. Proteins placed by automatic annotation (unreviewed entries).

Member: 3-deoxy-8-phosphooctulonate synthase (EC 2.5.1.55). Genes: EGT74_01315 (A0A3N4QEB3)
  D-arabinose 5-phosphate + phosphoenolpyruvate + H2O = 3-deoxy-alpha-D-manno-2-octulosonate-8-phosphate + phosphate [RHEA:14053]
